# Carubv10005203m.g targets

Organism: Capsella rubella
Source: PlantRegMap
Method: promoter scan with the factor's binding motif, no further support

Genes with the motif in their promoter (1266):
Carubv10000002m.g, Carubv10000043m.g, Carubv10000091m.g, Carubv10000122m.g, Carubv10000123m.g, Carubv10000168m.g, Carubv10000215m.g, Carubv10000269m.g, Carubv10000311m.g, Carubv10000342m.g, Carubv10000350m.g, Carubv10000352m.g, Carubv10000401m.g, Carubv10000468m.g, Carubv10000488m.g, Carubv10000502m.g, Carubv10000518m.g, Carubv10000528m.g, Carubv10000573m.g, Carubv10000580m.g, Carubv10000592m.g, Carubv10000647m.g, Carubv10000715m.g, Carubv10000748m.g, Carubv10000754m.g,
Carubv10000760m.g, Carubv10000791m.g, Carubv10000850m.g, Carubv10000869m.g, Carubv10000893m.g, Carubv10000898m.g, Carubv10000905m.g, Carubv10000977m.g, Carubv10000979m.g, Carubv10000996m.g, Carubv10001007m.g, Carubv10001057m.g, Carubv10001076m.g, Carubv10001149m.g, Carubv10001168m.g, Carubv10001214m.g, Carubv10001230m.g, Carubv10001255m.g, Carubv10001403m.g, Carubv10001419m.g, Carubv10001425m.g, Carubv10001432m.g, Carubv10001439m.g, Carubv10001476m.g, Carubv10001547m.g,
Carubv10001603m.g, Carubv10001655m.g, Carubv10001657m.g, Carubv10001731m.g, Carubv10001772m.g, Carubv10001782m.g, Carubv10001794m.g, Carubv10001822m.g, Carubv10001838m.g, Carubv10001861m.g, Carubv10001893m.g, Carubv10001894m.g, Carubv10001898m.g, Carubv10001931m.g, Carubv10001956m.g, Carubv10002016m.g, Carubv10002020m.g, Carubv10002064m.g, Carubv10002084m.g, Carubv10002160m.g, Carubv10002213m.g, Carubv10002214m.g, Carubv10002232m.g, Carubv10002247m.g, Carubv10002260m.g,
Carubv10002266m.g, Carubv10002297m.g, Carubv10002312m.g, Carubv10002363m.g, Carubv10002372m.g, Carubv10002414m.g, Carubv10002429m.g, Carubv10002433m.g, Carubv10002486m.g, Carubv10002541m.g, Carubv10002542m.g, Carubv10002551m.g, Carubv10002557m.g, Carubv10002579m.g, Carubv10002589m.g, Carubv10002598m.g, Carubv10002605m.g, Carubv10002613m.g, Carubv10002621m.g, Carubv10002635m.g, Carubv10002659m.g, Carubv10002664m.g, Carubv10002693m.g, Carubv10002697m.g, Carubv10002739m.g,
Carubv10002745m.g, Carubv10002747m.g, Carubv10002763m.g, Carubv10002765m.g, Carubv10002772m.g, Carubv10002775m.g, Carubv10002802m.g, Carubv10002812m.g, Carubv10002816m.g, Carubv10002867m.g, Carubv10002890m.g, Carubv10002898m.g, Carubv10002913m.g, Carubv10002930m.g, Carubv10002940m.g, Carubv10002941m.g, Carubv10003002m.g, Carubv10003051m.g, Carubv10003052m.g, Carubv10003064m.g, Carubv10003079m.g, Carubv10003113m.g, Carubv10003115m.g, Carubv10003122m.g, Carubv10003137m.g,
Carubv10003148m.g, Carubv10003150m.g, Carubv10003152m.g, Carubv10003153m.g, Carubv10003199m.g, Carubv10003219m.g, Carubv10003234m.g, Carubv10003259m.g, Carubv10003270m.g, Carubv10003311m.g, Carubv10003332m.g, Carubv10003380m.g, Carubv10003384m.g, Carubv10003392m.g, Carubv10003402m.g, Carubv10003437m.g, Carubv10003470m.g, Carubv10003507m.g, Carubv10003512m.g, Carubv10003517m.g, Carubv10003520m.g, Carubv10003535m.g, Carubv10003537m.g, Carubv10003542m.g, Carubv10003549m.g,
Carubv10003581m.g, Carubv10003606m.g, Carubv10003614m.g, Carubv10003626m.g, Carubv10003653m.g, Carubv10003675m.g, Carubv10003704m.g, Carubv10003710m.g, Carubv10003721m.g, Carubv10003724m.g, Carubv10003725m.g, Carubv10003733m.g, Carubv10003745m.g, Carubv10003768m.g, Carubv10003827m.g, Carubv10003828m.g, Carubv10003832m.g, Carubv10003847m.g, Carubv10003887m.g, Carubv10003912m.g, Carubv10003935m.g, Carubv10003937m.g, Carubv10003976m.g, Carubv10004023m.g, Carubv10004039m.g,
Carubv10004082m.g, Carubv10004255m.g, Carubv10004260m.g, Carubv10004280m.g, Carubv10004329m.g, Carubv10004354m.g, Carubv10004360m.g, Carubv10004375m.g, Carubv10004464m.g, Carubv10004479m.g, Carubv10004480m.g, Carubv10004613m.g, Carubv10004643m.g, Carubv10004693m.g, Carubv10004733m.g, Carubv10004749m.g, Carubv10004776m.g, Carubv10004786m.g, Carubv10004866m.g, Carubv10004878m.g, Carubv10004937m.g, Carubv10005013m.g, Carubv10005035m.g, Carubv10005068m.g, Carubv10005074m.g,
Carubv10005103m.g, Carubv10005119m.g, Carubv10005143m.g, Carubv10005153m.g, Carubv10005188m.g, Carubv10005191m.g, Carubv10005210m.g, Carubv10005230m.g, Carubv10005242m.g, Carubv10005305m.g, Carubv10005332m.g, Carubv10005519m.g, Carubv10005543m.g, Carubv10005546m.g, Carubv10005549m.g, Carubv10005556m.g, Carubv10005633m.g, Carubv10005672m.g, Carubv10005697m.g, Carubv10005714m.g, Carubv10005725m.g, Carubv10005748m.g, Carubv10005774m.g, Carubv10005788m.g, Carubv10005799m.g,
Carubv10005848m.g, Carubv10005875m.g, Carubv10005879m.g, Carubv10005937m.g, Carubv10005941m.g, Carubv10005945m.g, Carubv10005949m.g, Carubv10006019m.g, Carubv10006030m.g, Carubv10006031m.g, Carubv10006053m.g, Carubv10006130m.g, Carubv10006147m.g, Carubv10006168m.g, Carubv10006302m.g, Carubv10006304m.g, Carubv10006371m.g, Carubv10006410m.g, Carubv10006433m.g, Carubv10006472m.g, Carubv10006481m.g, Carubv10006487m.g, Carubv10006566m.g, Carubv10006572m.g, Carubv10006593m.g,
Carubv10006601m.g, Carubv10006606m.g, Carubv10006615m.g, Carubv10006634m.g, Carubv10006670m.g, Carubv10006687m.g, Carubv10006698m.g, Carubv10006700m.g, Carubv10006721m.g, Carubv10006728m.g, Carubv10006731m.g, Carubv10006748m.g, Carubv10006751m.g, Carubv10006790m.g, Carubv10006801m.g, Carubv10006802m.g, Carubv10006809m.g, Carubv10006810m.g, Carubv10006827m.g, Carubv10006832m.g, Carubv10006845m.g, Carubv10006860m.g, Carubv10006907m.g, Carubv10006911m.g, Carubv10006913m.g,
Carubv10006927m.g, Carubv10006965m.g, Carubv10006971m.g, Carubv10006984m.g, Carubv10006996m.g, Carubv10007000m.g, Carubv10007015m.g, Carubv10007019m.g, Carubv10007028m.g, Carubv10007039m.g, Carubv10007048m.g, Carubv10007062m.g, Carubv10007119m.g, Carubv10007123m.g, Carubv10007139m.g, Carubv10007156m.g, Carubv10007176m.g, Carubv10007177m.g, Carubv10007184m.g, Carubv10007223m.g, Carubv10007239m.g, Carubv10007241m.g, Carubv10007245m.g, Carubv10007297m.g, Carubv10007334m.g,
Carubv10007351m.g, Carubv10007361m.g, Carubv10007362m.g, Carubv10007371m.g, Carubv10007372m.g, Carubv10007408m.g, Carubv10007413m.g, Carubv10007446m.g, Carubv10007468m.g, Carubv10007476m.g, Carubv10007502m.g, Carubv10007518m.g, Carubv10007561m.g, Carubv10007586m.g, Carubv10007588m.g, Carubv10007599m.g, Carubv10007629m.g, Carubv10007678m.g, Carubv10007703m.g, Carubv10007708m.g, Carubv10007727m.g, Carubv10007743m.g, Carubv10007794m.g, Carubv10007838m.g, Carubv10007850m.g,
Carubv10007857m.g, Carubv10007872m.g, Carubv10007912m.g, Carubv10007921m.g, Carubv10007935m.g, Carubv10007938m.g, Carubv10007941m.g, Carubv10007980m.g, Carubv10007996m.g, Carubv10008015m.g, Carubv10008090m.g, Carubv10008122m.g, Carubv10008126m.g, Carubv10008179m.g, Carubv10008192m.g, Carubv10008195m.g, Carubv10008229m.g, Carubv10008236m.g, Carubv10008253m.g, Carubv10008303m.g, Carubv10008334m.g, Carubv10008337m.g, Carubv10008463m.g, Carubv10008480m.g, Carubv10008553m.g,
Carubv10008610m.g, Carubv10008623m.g, Carubv10008663m.g, Carubv10008671m.g, Carubv10008690m.g, Carubv10008730m.g, Carubv10008744m.g, Carubv10008803m.g, Carubv10008815m.g, Carubv10008821m.g, Carubv10008822m.g, Carubv10008854m.g, Carubv10008869m.g, Carubv10008904m.g, Carubv10008939m.g, Carubv10008942m.g, Carubv10008948m.g, Carubv10008981m.g, Carubv10008986m.g, Carubv10009013m.g, Carubv10009015m.g, Carubv10009019m.g, Carubv10009044m.g, Carubv10009047m.g, Carubv10009124m.g,
Carubv10009157m.g, Carubv10009189m.g, Carubv10009192m.g, Carubv10009215m.g, Carubv10009217m.g, Carubv10009259m.g, Carubv10009283m.g, Carubv10009313m.g, Carubv10009323m.g, Carubv10009327m.g, Carubv10009341m.g, Carubv10009346m.g, Carubv10009385m.g, Carubv10009400m.g, Carubv10009418m.g, Carubv10009435m.g, Carubv10009443m.g, Carubv10009451m.g, Carubv10009453m.g, Carubv10009475m.g, Carubv10009477m.g, Carubv10009507m.g, Carubv10009522m.g, Carubv10009529m.g, Carubv10009536m.g,
Carubv10009566m.g, Carubv10009647m.g, Carubv10009700m.g, Carubv10009738m.g, Carubv10009754m.g, Carubv10009791m.g, Carubv10009793m.g, Carubv10009796m.g, Carubv10009799m.g, Carubv10009857m.g, Carubv10009869m.g, Carubv10009878m.g, Carubv10009900m.g, Carubv10009911m.g, Carubv10009994m.g, Carubv10010004m.g, Carubv10010047m.g, Carubv10010109m.g, Carubv10010155m.g, Carubv10010175m.g, Carubv10010209m.g, Carubv10010297m.g, Carubv10010323m.g, Carubv10010327m.g, Carubv10010355m.g,
Carubv10010408m.g, Carubv10010412m.g, Carubv10010421m.g, Carubv10010431m.g, Carubv10010489m.g, Carubv10010492m.g, Carubv10010493m.g, Carubv10010507m.g, Carubv10010570m.g, Carubv10010584m.g, Carubv10010586m.g, Carubv10010619m.g, Carubv10010626m.g, Carubv10010657m.g, Carubv10010677m.g, Carubv10010685m.g, Carubv10010698m.g, Carubv10010766m.g, Carubv10010819m.g, Carubv10010854m.g, Carubv10010859m.g, Carubv10010880m.g, Carubv10010881m.g, Carubv10010890m.g, Carubv10010915m.g,
Carubv10010941m.g, Carubv10010944m.g, Carubv10010970m.g, Carubv10010973m.g, Carubv10010974m.g, Carubv10010997m.g, Carubv10010998m.g, Carubv10011004m.g, Carubv10011032m.g, Carubv10011062m.g, Carubv10011082m.g, Carubv10011091m.g, Carubv10011096m.g, Carubv10011137m.g, Carubv10011180m.g, Carubv10011195m.g, Carubv10011206m.g, Carubv10011226m.g, Carubv10011261m.g, Carubv10011271m.g, Carubv10011285m.g, Carubv10011301m.g, Carubv10011318m.g, Carubv10011333m.g, Carubv10011358m.g,
Carubv10011371m.g, Carubv10011397m.g, Carubv10011398m.g, Carubv10011430m.g, Carubv10011460m.g, Carubv10011471m.g, Carubv10011475m.g, Carubv10011504m.g, Carubv10011550m.g, Carubv10011563m.g, Carubv10011579m.g, Carubv10011598m.g, Carubv10011616m.g, Carubv10011684m.g, Carubv10011694m.g, Carubv10011731m.g, Carubv10011779m.g, Carubv10011814m.g, Carubv10011822m.g, Carubv10011865m.g, Carubv10011879m.g, Carubv10011890m.g, Carubv10011913m.g, Carubv10011935m.g, Carubv10011950m.g,
Carubv10011955m.g, Carubv10011987m.g, Carubv10011995m.g, Carubv10011999m.g, Carubv10012007m.g, Carubv10012014m.g, Carubv10012015m.g, Carubv10012023m.g, Carubv10012038m.g, Carubv10012057m.g, Carubv10012099m.g, Carubv10012117m.g, Carubv10012119m.g, Carubv10012122m.g, Carubv10012133m.g, Carubv10012146m.g, Carubv10012147m.g, Carubv10012166m.g, Carubv10012169m.g, Carubv10012210m.g, Carubv10012239m.g, Carubv10012282m.g, Carubv10012284m.g, Carubv10012285m.g, Carubv10012330m.g,
Carubv10012355m.g, Carubv10012370m.g, Carubv10012383m.g, Carubv10012397m.g, Carubv10012410m.g, Carubv10012421m.g, Carubv10012438m.g, Carubv10012443m.g, Carubv10012446m.g, Carubv10012448m.g, Carubv10012454m.g, Carubv10012466m.g, Carubv10012493m.g, Carubv10012497m.g, Carubv10012511m.g, Carubv10012528m.g, Carubv10012537m.g, Carubv10012541m.g, Carubv10012624m.g, Carubv10012685m.g, Carubv10012693m.g, Carubv10012707m.g, Carubv10012708m.g, Carubv10012715m.g, Carubv10012716m.g,
Carubv10012726m.g, Carubv10012727m.g, Carubv10012731m.g, Carubv10012733m.g, Carubv10012779m.g, Carubv10012789m.g, Carubv10012865m.g, Carubv10012879m.g, Carubv10012913m.g, Carubv10012954m.g, Carubv10012989m.g, Carubv10013006m.g, Carubv10013099m.g, Carubv10013114m.g, Carubv10013158m.g, Carubv10013190m.g, Carubv10013203m.g, Carubv10013215m.g, Carubv10013218m.g, Carubv10013237m.g, Carubv10013248m.g, Carubv10013264m.g, Carubv10013272m.g, Carubv10013361m.g, Carubv10013421m.g,
Carubv10013471m.g, Carubv10013474m.g, Carubv10013521m.g, Carubv10013524m.g, Carubv10013529m.g, Carubv10013570m.g, Carubv10013620m.g, Carubv10013687m.g, Carubv10013691m.g, Carubv10013717m.g, Carubv10013742m.g, Carubv10013778m.g, Carubv10013791m.g, Carubv10013805m.g, Carubv10013823m.g, Carubv10013834m.g, Carubv10013849m.g, Carubv10013865m.g, Carubv10013931m.g, Carubv10013948m.g, Carubv10013959m.g, Carubv10013977m.g, Carubv10013995m.g, Carubv10014049m.g, Carubv10014186m.g,
Carubv10014222m.g, Carubv10014225m.g, Carubv10014257m.g, Carubv10014259m.g, Carubv10014337m.g, Carubv10014378m.g, Carubv10014384m.g, Carubv10014398m.g, Carubv10014429m.g, Carubv10014463m.g, Carubv10014476m.g, Carubv10014490m.g, Carubv10014510m.g, Carubv10014551m.g, Carubv10014583m.g, Carubv10014622m.g, Carubv10014645m.g, Carubv10014647m.g, Carubv10014648m.g, Carubv10014649m.g, Carubv10014656m.g, Carubv10014670m.g, Carubv10014676m.g, Carubv10014681m.g, Carubv10014682m.g,
Carubv10014702m.g, Carubv10014738m.g, Carubv10014741m.g, Carubv10014754m.g, Carubv10014759m.g, Carubv10014795m.g, Carubv10014824m.g, Carubv10014888m.g, Carubv10014892m.g, Carubv10014966m.g, Carubv10014975m.g, Carubv10015001m.g, Carubv10015003m.g, Carubv10015018m.g, Carubv10015023m.g, Carubv10015039m.g, Carubv10015066m.g, Carubv10015092m.g, Carubv10015120m.g, Carubv10015131m.g, Carubv10015134m.g, Carubv10015187m.g, Carubv10015217m.g, Carubv10015230m.g, Carubv10015265m.g,
Carubv10015288m.g, Carubv10015292m.g, Carubv10015341m.g, Carubv10015346m.g, Carubv10015350m.g, Carubv10015357m.g, Carubv10015377m.g, Carubv10015392m.g, Carubv10015396m.g, Carubv10015397m.g, Carubv10015403m.g, Carubv10015415m.g, Carubv10015420m.g, Carubv10015438m.g, Carubv10015473m.g, Carubv10015504m.g, Carubv10015507m.g, Carubv10015519m.g, Carubv10015526m.g, Carubv10015547m.g, Carubv10015561m.g, Carubv10015576m.g, Carubv10015592m.g, Carubv10015595m.g, Carubv10015604m.g,
Carubv10015630m.g, Carubv10015672m.g, Carubv10015676m.g, Carubv10015688m.g, Carubv10015696m.g, Carubv10015718m.g, Carubv10015735m.g, Carubv10015737m.g, Carubv10015752m.g, Carubv10015770m.g, Carubv10015804m.g, Carubv10015814m.g, Carubv10015819m.g, Carubv10015822m.g, Carubv10015825m.g, Carubv10015833m.g, Carubv10015847m.g, Carubv10015849m.g, Carubv10015865m.g, Carubv10015877m.g, Carubv10015957m.g, Carubv10015960m.g, Carubv10015976m.g, Carubv10015998m.g, Carubv10016003m.g,
Carubv10016042m.g, Carubv10016048m.g, Carubv10016061m.g, Carubv10016082m.g, Carubv10016086m.g, Carubv10016113m.g, Carubv10016134m.g, Carubv10016141m.g, Carubv10016148m.g, Carubv10016179m.g, Carubv10016188m.g, Carubv10016214m.g, Carubv10016276m.g, Carubv10016301m.g, Carubv10016315m.g, Carubv10016326m.g, Carubv10016346m.g, Carubv10016352m.g, Carubv10016357m.g, Carubv10016376m.g, Carubv10016423m.g, Carubv10016429m.g, Carubv10016439m.g, Carubv10016479m.g, Carubv10016512m.g,
Carubv10016558m.g, Carubv10016620m.g, Carubv10016687m.g, Carubv10016707m.g, Carubv10016731m.g, Carubv10016750m.g, Carubv10016779m.g, Carubv10016819m.g, Carubv10016835m.g, Carubv10016837m.g, Carubv10016901m.g, Carubv10016960m.g, Carubv10016984m.g, Carubv10017008m.g, Carubv10017065m.g, Carubv10017083m.g, Carubv10017091m.g, Carubv10017095m.g, Carubv10017219m.g, Carubv10017226m.g, Carubv10017290m.g, Carubv10017325m.g, Carubv10017332m.g, Carubv10017364m.g, Carubv10017391m.g,
Carubv10017408m.g, Carubv10017448m.g, Carubv10017457m.g, Carubv10017532m.g, Carubv10017549m.g, Carubv10017567m.g, Carubv10017586m.g, Carubv10017631m.g, Carubv10017645m.g, Carubv10017659m.g, Carubv10017683m.g, Carubv10017705m.g, Carubv10017716m.g, Carubv10017729m.g, Carubv10017753m.g, Carubv10017766m.g, Carubv10017769m.g, Carubv10017777m.g, Carubv10017806m.g, Carubv10017850m.g, Carubv10017891m.g, Carubv10017920m.g, Carubv10017938m.g, Carubv10017977m.g, Carubv10017983m.g,
Carubv10017995m.g, Carubv10018017m.g, Carubv10018030m.g, Carubv10018031m.g, Carubv10018087m.g, Carubv10018094m.g, Carubv10018123m.g, Carubv10018134m.g, Carubv10018144m.g, Carubv10018179m.g, Carubv10018195m.g, Carubv10018237m.g, Carubv10018259m.g, Carubv10018275m.g, Carubv10018280m.g, Carubv10018296m.g, Carubv10018320m.g, Carubv10018344m.g, Carubv10018362m.g, Carubv10018373m.g, Carubv10018388m.g, Carubv10018407m.g, Carubv10018412m.g, Carubv10018419m.g, Carubv10018425m.g,
Carubv10018449m.g, Carubv10018477m.g, Carubv10018503m.g, Carubv10018526m.g, Carubv10018532m.g, Carubv10018536m.g, Carubv10018550m.g, Carubv10018566m.g, Carubv10018572m.g, Carubv10018573m.g, Carubv10018577m.g, Carubv10018654m.g, Carubv10018677m.g, Carubv10018681m.g, Carubv10018686m.g, Carubv10018690m.g, Carubv10018774m.g, Carubv10018776m.g, Carubv10018816m.g, Carubv10018820m.g, Carubv10018846m.g, Carubv10018849m.g, Carubv10018854m.g, Carubv10018874m.g, Carubv10018883m.g,
Carubv10018890m.g, Carubv10018892m.g, Carubv10018902m.g, Carubv10018904m.g, Carubv10018944m.g, Carubv10018949m.g, Carubv10018956m.g, Carubv10018988m.g, Carubv10019005m.g, Carubv10019011m.g, Carubv10019022m.g, Carubv10019046m.g, Carubv10019054m.g, Carubv10019083m.g, Carubv10019093m.g, Carubv10019110m.g, Carubv10019139m.g, Carubv10019169m.g, Carubv10019185m.g, Carubv10019187m.g, Carubv10019188m.g, Carubv10019207m.g, Carubv10019215m.g, Carubv10019229m.g, Carubv10019264m.g,
Carubv10019286m.g, Carubv10019300m.g, Carubv10019315m.g, Carubv10019356m.g, Carubv10019360m.g, Carubv10019368m.g, Carubv10019372m.g, Carubv10019405m.g, Carubv10019452m.g, Carubv10019455m.g, Carubv10019459m.g, Carubv10019465m.g, Carubv10019466m.g, Carubv10019475m.g, Carubv10019477m.g, Carubv10019490m.g, Carubv10019539m.g, Carubv10019544m.g, Carubv10019553m.g, Carubv10019554m.g, Carubv10019567m.g, Carubv10019577m.g, Carubv10019589m.g, Carubv10019607m.g, Carubv10019647m.g,
Carubv10019690m.g, Carubv10019696m.g, Carubv10019783m.g, Carubv10019825m.g, Carubv10019861m.g, Carubv10019907m.g, Carubv10019952m.g, Carubv10019981m.g, Carubv10020009m.g, Carubv10020072m.g, Carubv10020081m.g, Carubv10020093m.g, Carubv10020105m.g, Carubv10020111m.g, Carubv10020132m.g, Carubv10020135m.g, Carubv10020155m.g, Carubv10020177m.g, Carubv10020235m.g, Carubv10020284m.g, Carubv10020375m.g, Carubv10020379m.g, Carubv10020425m.g, Carubv10020430m.g, Carubv10020469m.g,
Carubv10020477m.g, Carubv10020503m.g, Carubv10020507m.g, Carubv10020539m.g, Carubv10020593m.g, Carubv10020604m.g, Carubv10020683m.g, Carubv10020692m.g, Carubv10020707m.g, Carubv10020709m.g, Carubv10020726m.g, Carubv10020756m.g, Carubv10020780m.g, Carubv10020810m.g, Carubv10020853m.g, Carubv10020871m.g, Carubv10020877m.g, Carubv10020885m.g, Carubv10020931m.g, Carubv10020964m.g, Carubv10020976m.g, Carubv10021024m.g, Carubv10021033m.g, Carubv10021123m.g, Carubv10021130m.g,
Carubv10021156m.g, Carubv10021169m.g, Carubv10021190m.g, Carubv10021194m.g, Carubv10021217m.g, Carubv10021297m.g, Carubv10021307m.g, Carubv10021355m.g, Carubv10021365m.g, Carubv10021367m.g, Carubv10021386m.g, Carubv10021389m.g, Carubv10021399m.g, Carubv10021438m.g, Carubv10021451m.g, Carubv10021480m.g, Carubv10021518m.g, Carubv10021538m.g, Carubv10021580m.g, Carubv10021602m.g, Carubv10021606m.g, Carubv10021611m.g, Carubv10021614m.g, Carubv10021678m.g, Carubv10021686m.g,
Carubv10021714m.g, Carubv10021730m.g, Carubv10021733m.g, Carubv10021735m.g, Carubv10021764m.g, Carubv10021824m.g, Carubv10021832m.g, Carubv10021840m.g, Carubv10021851m.g, Carubv10021870m.g, Carubv10021944m.g, Carubv10021950m.g, Carubv10021990m.g, Carubv10022008m.g, Carubv10022017m.g, Carubv10022029m.g, Carubv10022037m.g, Carubv10022077m.g, Carubv10022088m.g, Carubv10022147m.g, Carubv10022155m.g, Carubv10022156m.g, Carubv10022171m.g, Carubv10022174m.g, Carubv10022184m.g,
Carubv10022194m.g, Carubv10022232m.g, Carubv10022243m.g, Carubv10022250m.g, Carubv10022273m.g, Carubv10022295m.g, Carubv10022302m.g, Carubv10022343m.g, Carubv10022366m.g, Carubv10022371m.g, Carubv10022375m.g, Carubv10022410m.g, Carubv10022427m.g, Carubv10022437m.g, Carubv10022440m.g, Carubv10022466m.g, Carubv10022467m.g, Carubv10022530m.g, Carubv10022533m.g, Carubv10022537m.g, Carubv10022559m.g, Carubv10022571m.g, Carubv10022646m.g, Carubv10022673m.g, Carubv10022680m.g,
Carubv10022682m.g, Carubv10022706m.g, Carubv10022723m.g, Carubv10022748m.g, Carubv10022767m.g, Carubv10022810m.g, Carubv10022819m.g, Carubv10022931m.g, Carubv10022933m.g, Carubv10022936m.g, Carubv10022943m.g, Carubv10022946m.g, Carubv10022961m.g, Carubv10022963m.g, Carubv10022993m.g, Carubv10023005m.g, Carubv10023051m.g, Carubv10023119m.g, Carubv10023125m.g, Carubv10023129m.g, Carubv10023130m.g, Carubv10023153m.g, Carubv10023206m.g, Carubv10023215m.g, Carubv10023217m.g,
Carubv10023230m.g, Carubv10023233m.g, Carubv10023333m.g, Carubv10023336m.g, Carubv10023406m.g, Carubv10023419m.g, Carubv10023451m.g, Carubv10023462m.g, Carubv10023511m.g, Carubv10023591m.g, Carubv10023664m.g, Carubv10023691m.g, Carubv10023713m.g, Carubv10023780m.g, Carubv10023785m.g, Carubv10023819m.g, Carubv10023837m.g, Carubv10023867m.g, Carubv10023883m.g, Carubv10023970m.g, Carubv10023974m.g, Carubv10024001m.g, Carubv10024018m.g, Carubv10024067m.g, Carubv10024178m.g,
Carubv10024240m.g, Carubv10024296m.g, Carubv10024322m.g, Carubv10024350m.g, Carubv10024352m.g, Carubv10024378m.g, Carubv10024464m.g, Carubv10024466m.g, Carubv10024473m.g, Carubv10024496m.g, Carubv10024499m.g, Carubv10024500m.g, Carubv10024530m.g, Carubv10024531m.g, Carubv10024534m.g, Carubv10024536m.g, Carubv10024569m.g, Carubv10024575m.g, Carubv10024579m.g, Carubv10024581m.g, Carubv10024591m.g, Carubv10024603m.g, Carubv10024627m.g, Carubv10024628m.g, Carubv10024644m.g,
Carubv10024651m.g, Carubv10024678m.g, Carubv10024683m.g, Carubv10024693m.g, Carubv10024702m.g, Carubv10024721m.g, Carubv10024783m.g, Carubv10024787m.g, Carubv10024798m.g, Carubv10024801m.g, Carubv10024838m.g, Carubv10024840m.g, Carubv10024846m.g, Carubv10024861m.g, Carubv10024879m.g, Carubv10024892m.g, Carubv10024903m.g, Carubv10024904m.g, Carubv10024924m.g, Carubv10024948m.g, Carubv10025006m.g, Carubv10025029m.g, Carubv10025090m.g, Carubv10025110m.g, Carubv10025113m.g,
Carubv10025118m.g, Carubv10025143m.g, Carubv10025156m.g, Carubv10025183m.g, Carubv10025184m.g, Carubv10025185m.g, Carubv10025194m.g, Carubv10025196m.g, Carubv10025204m.g, Carubv10025206m.g, Carubv10025218m.g, Carubv10025227m.g, Carubv10025255m.g, Carubv10025297m.g, Carubv10025302m.g, Carubv10025303m.g, Carubv10025309m.g, Carubv10025324m.g, Carubv10025337m.g, Carubv10025381m.g, Carubv10025384m.g, Carubv10025387m.g, Carubv10025393m.g, Carubv10025397m.g, Carubv10025398m.g,
Carubv10025411m.g, Carubv10025435m.g, Carubv10025462m.g, Carubv10025482m.g, Carubv10025490m.g, Carubv10025499m.g, Carubv10025592m.g, Carubv10025596m.g, Carubv10025598m.g, Carubv10025642m.g, Carubv10025652m.g, Carubv10025663m.g, Carubv10025669m.g, Carubv10025684m.g, Carubv10025694m.g, Carubv10025700m.g, Carubv10025701m.g, Carubv10025749m.g, Carubv10025800m.g, Carubv10025880m.g, Carubv10025885m.g, Carubv10025908m.g, Carubv10025920m.g, Carubv10025942m.g, Carubv10025969m.g,
Carubv10025975m.g, Carubv10026034m.g, Carubv10026157m.g, Carubv10026169m.g, Carubv10026195m.g, Carubv10026242m.g, Carubv10026262m.g, Carubv10026268m.g, Carubv10026312m.g, Carubv10026319m.g, Carubv10026333m.g, Carubv10026459m.g, Carubv10026481m.g, Carubv10026572m.g, Carubv10026587m.g, Carubv10026590m.g, Carubv10026601m.g, Carubv10026604m.g, Carubv10026613m.g, Carubv10026652m.g, Carubv10026661m.g, Carubv10026717m.g, Carubv10026776m.g, Carubv10026785m.g, Carubv10026879m.g,
Carubv10026913m.g, Carubv10026916m.g, Carubv10026919m.g, Carubv10026934m.g, Carubv10026936m.g, Carubv10026962m.g, Carubv10026978m.g, Carubv10027020m.g, Carubv10027031m.g, Carubv10027047m.g, Carubv10027055m.g, Carubv10027072m.g, Carubv10027179m.g, Carubv10027200m.g, Carubv10027214m.g, Carubv10027278m.g, Carubv10027314m.g, Carubv10027335m.g, Carubv10027354m.g, Carubv10027360m.g, Carubv10027364m.g, Carubv10027384m.g, Carubv10027417m.g, Carubv10027423m.g, Carubv10027424m.g,
Carubv10027442m.g, Carubv10027452m.g, Carubv10027461m.g, Carubv10027492m.g, Carubv10027509m.g, Carubv10027533m.g, Carubv10027536m.g, Carubv10027553m.g, Carubv10027565m.g, Carubv10027569m.g, Carubv10027588m.g, Carubv10027594m.g, Carubv10027599m.g, Carubv10027682m.g, Carubv10027742m.g, Carubv10027766m.g, Carubv10027774m.g, Carubv10027798m.g, Carubv10027821m.g, Carubv10027829m.g, Carubv10027866m.g, Carubv10027879m.g, Carubv10027917m.g, Carubv10027955m.g, Carubv10027965m.g,
Carubv10027978m.g, Carubv10027985m.g, Carubv10027986m.g, Carubv10027992m.g, Carubv10027997m.g, Carubv10028050m.g, Carubv10028055m.g, Carubv10028088m.g, Carubv10028132m.g, Carubv10028185m.g, Carubv10028186m.g, Carubv10028201m.g, Carubv10028202m.g, Carubv10028215m.g, Carubv10028229m.g, Carubv10028252m.g, Carubv10028253m.g, Carubv10028256m.g, Carubv10028275m.g, Carubv10028285m.g, Carubv10028303m.g, Carubv10028307m.g, Carubv10028310m.g, Carubv10028314m.g, Carubv10028350m.g,
Carubv10028384m.g, Carubv10028392m.g, Carubv10028417m.g, Carubv10028423m.g, Carubv10028444m.g, Carubv10028484m.g, Carubv10028513m.g, Carubv10028520m.g, Carubv10028594m.g, Carubv10028597m.g, Carubv10028604m.g, Carubv10028616m.g, Carubv10028628m.g, Carubv10028633m.g, Carubv10028653m.g, Carubv10028664m.g
